Organism: Oryza sativa ssp. japonica
Source: MapMan bin assignment (PLAZA 5.0)

Genes assigned to this bin (1):
- LOC4335538 (protein PUTATIVE RECOMBINATION INITIATION DEFECT 1)

MapMan bin: Cell cycle organisation > mitosis and meiosis > meiotic recombination > meiotic double strand break initiation > accessory protein (PRD1/MEI1)
Identifier: 13.3.5.2.2
Parent bin: Cell cycle organisation > mitosis and meiosis > meiotic recombination > meiotic double strand break initiation
